EMBL GEMs Robiginitalea biformata HTCC2501: Cell Envelope Biosynthesis
Organism: Robiginitalea biformata HTCC2501
117 reactions and 36 genes.
The model file names no subsystems; reactions are grouped by the subsystem or pathway that their identifiers have in BiGG, VMH, KEGG or MetaCyc, so a group may be only a fragment of its pathway.

1. 3-oxoacyl-[acyl-carrier-protein] reductase (n-C4:0) (3OAR40), EC 1.1.1.100
   Acetoacetyl-ACP + H+ + NADPH <=> (3R)-3-Hydroxyacyl-[acyl-carrier protein] + NADP+  (cytosol)
   Genes: WP_015754634.1 or WP_015754939.1 or WP_015754997.1 or WP_015755501.1

2. 3-hydroxyacyl-[acyl-carrier-protein] dehydratase (n-C4:0) (3HAD40), EC 4.2.1.58
   (3R)-3-Hydroxyacyl-[acyl-carrier protein] => But-2-enoyl-[acyl-carrier protein] + H2O  (cytosol)
   Genes: WP_015754908.1

3. Enoyl-[acyl-carrier-protein] reductase (NADH) (n-C4:0) (EAR40x), EC 2.3.1.-
   But-2-enoyl-[acyl-carrier protein] + H+ + NADH => Butyryl-ACP (n-C4:0ACP) + NAD+  (cytosol)
   Genes: WP_015754480.1 or WP_015755162.1

4. 3-oxoacyl-[acyl-carrier-protein] synthase (n-C6:0) (3OAS60), EC 2.3.1.86
   Butyryl-ACP (n-C4:0ACP) + H+ + Malonyl-[acyl-carrier protein] => 3-Oxohexanoyl-[acyl-carrier protein] + Acyl carrier protein + CO2  (cytosol)
   Genes: WP_015753457.1 or WP_015753492.1

5. 3-oxoacyl-[acyl-carrier-protein] reductase (n-C6:0) (3OAR60), EC 2.3.1.86
   3-Oxohexanoyl-[acyl-carrier protein] + H+ + NADPH <=> (R)-3-Hydroxyhexanoyl-[acyl-carrier protein] + NADP+  (cytosol)
   Genes: WP_015754634.1 or WP_015754939.1 or WP_015754997.1 or WP_015755501.1

6. 3-hydroxyacyl-[acyl-carrier-protein] dehydratase (n-C6:0) (3HAD60), EC 4.2.1.59
   (R)-3-Hydroxyhexanoyl-[acyl-carrier protein] => H2O + Trans-Hex-2-enoyl-[acyl-carrier protein]  (cytosol)
   Genes: WP_015754908.1

7. Enoyl-[acyl-carrier-protein] reductase (NADH) (n-C6:0) (EAR60x), EC 2.3.1.-
   H+ + NADH + Trans-Hex-2-enoyl-[acyl-carrier protein] => Hexanoyl-ACP (n-C6:0ACP) + NAD+  (cytosol)
   Genes: WP_015754480.1 or WP_015755162.1

8. 3-oxoacyl-[acyl-carrier-protein] synthase (n-C8:0) (3OAS80), EC 2.3.1.86
   H+ + Hexanoyl-ACP (n-C6:0ACP) + Malonyl-[acyl-carrier protein] => 3-Oxooctanoyl-[acyl-carrier protein] + Acyl carrier protein + CO2  (cytosol)
   Genes: WP_015753457.1 or WP_015753492.1

9. 3-oxoacyl-[acyl-carrier-protein] reductase (n-C8:0) (3OAR80), EC 2.3.1.86
   3-Oxooctanoyl-[acyl-carrier protein] + H+ + NADPH <=> (R)-3-Hydroxyoctanoyl-[acyl-carrier protein] + NADP+  (cytosol)
   Genes: WP_015754634.1 or WP_015754939.1 or WP_015754997.1 or WP_015755501.1

10. 3-hydroxyacyl-[acyl-carrier-protein] dehydratase (n-C8:0) (3HAD80), EC 4.2.1.59
   (R)-3-Hydroxyoctanoyl-[acyl-carrier protein] => H2O + Trans-Oct-2-enoyl-[acyl-carrier protein]  (cytosol)
   Genes: WP_015754908.1

11. Enoyl-[acyl-carrier-protein] reductase (NADH) (n-C8:0) (EAR80x), EC 2.3.1.-
   H+ + NADH + Trans-Oct-2-enoyl-[acyl-carrier protein] => NAD+ + Octanoyl-ACP (n-C8:0ACP)  (cytosol)
   Genes: WP_015754480.1 or WP_015755162.1

12. 3-oxoacyl-[acyl-carrier-protein] synthase (n-C10:0) (3OAS100), EC 2.3.1.86
   H+ + Malonyl-[acyl-carrier protein] + Octanoyl-ACP (n-C8:0ACP) => 3-Oxodecanoyl-[acyl-carrier protein] + Acyl carrier protein + CO2  (cytosol)
   Genes: WP_015753457.1 or WP_015753492.1

13. 3-oxoacyl-[acyl-carrier-protein] reductase (n-C10:0) (3OAR100), EC 2.3.1.86
   3-Oxodecanoyl-[acyl-carrier protein] + H+ + NADPH <=> (R)-3-Hydroxydecanoyl-[acyl-carrier protein] + NADP+  (cytosol)
   Genes: WP_015754634.1 or WP_015754939.1 or WP_015754997.1 or WP_015755501.1

14. 3-hydroxyacyl-[acyl-carrier-protein] dehydratase (n-C10:0) (3HAD100), EC 4.2.1.59
   (R)-3-Hydroxydecanoyl-[acyl-carrier protein] => H2O + Trans-Dec-2-enoyl-[acyl-carrier protein]  (cytosol)
   Genes: WP_015754908.1

15. Enoyl-[acyl-carrier-protein] reductase (NADH) (n-C10:0) (EAR100x), EC 2.3.1.-
   H+ + NADH + Trans-Dec-2-enoyl-[acyl-carrier protein] => Decanoyl-ACP (n-C10:0ACP) + NAD+  (cytosol)
   Genes: WP_015754480.1 or WP_015755162.1

16. 3-oxoacyl-[acyl-carrier-protein] synthase (n-C12:0) (3OAS120), EC 2.3.1.86
   Decanoyl-ACP (n-C10:0ACP) + H+ + Malonyl-[acyl-carrier protein] => 3-Oxododecanoyl-[acyl-carrier protein] + Acyl carrier protein + CO2  (cytosol)
   Genes: WP_015753457.1 or WP_015753492.1

17. 3-oxoacyl-[acyl-carrier-protein] reductase (n-C12:0) (3OAR120), EC 2.3.1.86
   3-Oxododecanoyl-[acyl-carrier protein] + H+ + NADPH <=> (R)-3-Hydroxydodecanoyl-[acyl-carrier protein] + NADP+  (cytosol)
   Genes: WP_015754634.1 or WP_015754939.1 or WP_015754997.1 or WP_015755501.1

18. 3-hydroxyacyl-[acyl-carrier-protein] dehydratase (n-C12:0) (3HAD120), EC 4.2.1.59
   (R)-3-Hydroxydodecanoyl-[acyl-carrier protein] => H2O + Trans-Dodec-2-enoyl-[acyl-carrier protein]  (cytosol)
   Genes: WP_015754908.1

19. Enoyl-[acyl-carrier-protein] reductase (NADH) (n-C12:0) (EAR120x), EC 2.3.1.-
   H+ + NADH + Trans-Dodec-2-enoyl-[acyl-carrier protein] => Dodecanoyl-ACP (n-C12:0ACP) + NAD+  (cytosol)
   Genes: WP_015754480.1 or WP_015755162.1

20. 3-oxoacyl-[acyl-carrier-protein] synthase (n-C14:0) (3OAS140), EC 2.3.1.86
   Dodecanoyl-ACP (n-C12:0ACP) + H+ + Malonyl-[acyl-carrier protein] => 3-Oxotetradecanoyl-[acyl-carrier protein] + Acyl carrier protein + CO2  (cytosol)
   Genes: WP_015753457.1 or WP_015753492.1

21. 3-oxoacyl-[acyl-carrier-protein] reductase (n-C14:0) (3OAR140), EC 2.3.1.86
   3-Oxotetradecanoyl-[acyl-carrier protein] + H+ + NADPH <=> (R)-3-Hydroxytetradecanoyl-[acyl-carrier protein] + NADP+  (cytosol)
   Genes: WP_015754634.1 or WP_015754939.1 or WP_015754997.1 or WP_015755501.1

22. 3-hydroxyacyl-[acyl-carrier-protein] dehydratase (n-C14:0) (3HAD140), EC 4.2.1.59
   (R)-3-Hydroxytetradecanoyl-[acyl-carrier protein] => H2O + Trans-Tetradec-2-enoyl-[acyl-carrier protein]  (cytosol)
   Genes: WP_015754908.1

23. Enoyl-[acyl-carrier-protein] reductase (NADH) (n-C14:0) (EAR140x), EC 2.3.1.-
   H+ + NADH + Trans-Tetradec-2-enoyl-[acyl-carrier protein] => Myristoyl-ACP (n-C14:0ACP) + NAD+  (cytosol)
   Genes: WP_015754480.1 or WP_015755162.1

24. 3-oxoacyl-[acyl-carrier-protein] synthase (n-C16:0) (3OAS160), EC 2.3.1.86
   H+ + Malonyl-[acyl-carrier protein] + Myristoyl-ACP (n-C14:0ACP) => 3-Oxohexadecanoyl-[acyl-carrier protein] + Acyl carrier protein + CO2  (cytosol)
   Genes: WP_015753457.1 or WP_015753492.1

25. 3-oxoacyl-[acyl-carrier-protein] reductase (n-C16:0) (3OAR160), EC 2.3.1.86
   3-Oxohexadecanoyl-[acyl-carrier protein] + H+ + NADPH <=> R-3-hydroxypalmitoyl-[acyl-carrier protein] + NADP+  (cytosol)
   Genes: WP_015754634.1 or WP_015754939.1 or WP_015754997.1 or WP_015755501.1

26. 3-hydroxyacyl-[acyl-carrier-protein] dehydratase (n-C16:0) (3HAD160), EC 4.2.1.59
   R-3-hydroxypalmitoyl-[acyl-carrier protein] => H2O + Trans-Hexadec-2-enoyl-[acyl-carrier protein]  (cytosol)
   Genes: WP_015754908.1

27. Enoyl-[acyl-carrier-protein] reductase (NADH) (n-C16:0) (EAR160x), EC 1.3.1.9
   H+ + NADH + Trans-Hexadec-2-enoyl-[acyl-carrier protein] => NAD+ + Palmitoyl-ACP (n-C16:0ACP)  (cytosol)
   Genes: WP_015754480.1 or WP_015755162.1

28. 3-oxoacyl-[acyl-carrier-protein] synthase (n-C18:0) (3OAS180), EC 2.3.1.41
   H+ + Malonyl-[acyl-carrier protein] + Palmitoyl-ACP (n-C16:0ACP) => 3-Oxooctadecanoyl-[acyl-carrier protein] + Acyl carrier protein + CO2  (cytosol)
   Genes: WP_015753457.1 or WP_015753492.1

29. 3-oxoacyl-[acyl-carrier-protein] reductase (n-C18:0) (3OAR180), EC 1.1.1.100
   3-Oxooctadecanoyl-[acyl-carrier protein] + H+ + NADPH <=> (R)-3-Hydroxyoctadecanoyl-[acyl-carrier protein] + NADP+  (cytosol)
   Genes: WP_015754634.1 or WP_015754939.1 or WP_015754997.1 or WP_015755501.1

30. 3-hydroxyacyl-[acyl-carrier-protein] dehydratase (n-C18:0) (3HAD180), EC 4.2.1.61
   (R)-3-Hydroxyoctadecanoyl-[acyl-carrier protein] => H2O + Trans-octadec-2-enoyl-[acyl-carrier protein]  (cytosol)
   Genes: WP_015754908.1

31. Enoyl-[acyl-carrier-protein] reductase (NADH) (n-C18:0) (EAR180x), EC 1.3.1.9
   H+ + NADH + Trans-octadec-2-enoyl-[acyl-carrier protein] => NAD+ + Octadecanoyl-ACP (n-C18:0ACP)  (cytosol)
   Genes: WP_015754480.1 or WP_015755162.1

32. Enoyl-[acyl-carrier-protein] reductase (NADPH) (n-C18:0) (EAR180y), EC 1.3.1.10
   H+ + NADPH + Trans-octadec-2-enoyl-[acyl-carrier protein] => NADP+ + Octadecanoyl-ACP (n-C18:0ACP)  (cytosol)
   Genes: WP_015755162.1

33. Acyl-[acyl-carrier-protein] synthetase  (n-C14:1) (AACPS2), EC 6.2.1.20
   Acyl carrier protein + ATP + Tetradecenoate (n-C14:1) => AMP + Diphosphate + Cis-tetradec-7-enoyl-[acyl-carrier protein] (n-C14:1)  (cytosol)

34. 3-oxoacyl-[acyl-carrier-protein] synthase (n-C16:1) (3OAS161), EC 2.3.1.41
   H+ + Malonyl-[acyl-carrier protein] + Cis-tetradec-7-enoyl-[acyl-carrier protein] (n-C14:1) => 3-oxo-cis-palm-9-eoyl-[acyl-carrier protein] + Acyl carrier protein + CO2  (cytosol)
   Genes: WP_015753457.1 or WP_015753492.1

35. 3-oxoacyl-[acyl-carrier-protein] reductase (n-C16:1) (3OAR161), EC 1.1.1.100
   3-oxo-cis-palm-9-eoyl-[acyl-carrier protein] + H+ + NADPH => (R)-3-hydroxy-cis-palm-9-eoyl-[acyl-carrier protein] + NADP+  (cytosol)
   Genes: WP_015754634.1 or WP_015754939.1 or WP_015754997.1 or WP_015755501.1

36. 3-hydroxyacyl-[acyl-carrier-protein] dehydratase (n-C16:1) (3HAD161), EC 4.2.1.61
   (R)-3-hydroxy-cis-palm-9-eoyl-[acyl-carrier protein] => H2O + Trans-3-cis-9-palmitoleoyl-[acyl-carrier protein]  (cytosol)
   Genes: WP_015754908.1

37. Enoyl-[acyl-carrier-protein] reductase (NADH) (n-C16:1) (EAR161x), EC 1.3.1.9
   H+ + NADH + Trans-3-cis-9-palmitoleoyl-[acyl-carrier protein] => Cis-hexadec-9-enoyl-[acyl-carrier protein] (n-C16:1) + NAD+  (cytosol)
   Genes: WP_015754480.1 or WP_015755162.1

38. 3-oxoacyl-[acyl-carrier-protein] synthase (n-C18:1) (3OAS181), EC 2.3.1.179
   H+ + Cis-hexadec-9-enoyl-[acyl-carrier protein] (n-C16:1) + Malonyl-[acyl-carrier protein] => 3-oxo-cis-vacc-11-enoyl-[acyl-carrier protein] + Acyl carrier protein + CO2  (cytosol)
   Genes: WP_015753457.1 or WP_015753492.1

39. 3-oxoacyl-[acyl-carrier-protein] reductase (n-C18:1) (3OAR181), EC 1.1.1.100
   3-oxo-cis-vacc-11-enoyl-[acyl-carrier protein] + H+ + NADPH => (R)-3-hydroxy-cis-vacc-11-enoyl-[acyl-carrier protein] + NADP+  (cytosol)
   Genes: WP_015754634.1 or WP_015754939.1 or WP_015754997.1 or WP_015755501.1

40. 3-hydroxyacyl-[acyl-carrier-protein] dehydratase (n-C18:1) (3HAD181), EC 4.2.1.61
   (R)-3-hydroxy-cis-vacc-11-enoyl-[acyl-carrier protein] => H2O + Trans-3-cis-11-vacceoyl-[acyl-carrier protein]  (cytosol)
   Genes: WP_015754908.1

41. Enoyl-[acyl-carrier-protein] reductase (NADH) (n-C18:1) (EAR181x), EC 1.3.1.9
   H+ + NADH + Trans-3-cis-11-vacceoyl-[acyl-carrier protein] => NAD+ + Cis-octadec-11-enoyl-[acyl-carrier protein] (n-C18:1)  (cytosol)
   Genes: WP_015754480.1 or WP_015755162.1

42. Enoyl-[acyl-carrier-protein] reductase (NADPH) (n-C18:1) (EAR181y), EC 1.3.1.10
   H+ + NADPH + Trans-3-cis-11-vacceoyl-[acyl-carrier protein] => NADP+ + Cis-octadec-11-enoyl-[acyl-carrier protein] (n-C18:1)  (cytosol)
   Genes: WP_015755162.1

43. Acyl-[acyl-carrier-protein] synthetase  (n-C12:0) (AACPS7), EC 6.2.1.
   Acyl carrier protein + ATP + Dodecanoate (n-C12:0) => AMP + Dodecanoyl-ACP (n-C12:0ACP) + Diphosphate  (cytosol)

44. Fatty-acyl-ACP hydrolase (FA120ACPHi), EC 3.1.2.21
   Dodecanoyl-ACP (n-C12:0ACP) + H2O => Acyl carrier protein + Dodecanoate (n-C12:0) + H+  (cytosol)
   Genes: WP_015754879.1

45. Acyl-[acyl-carrier-protein] synthetase  (n-C10:0) (AACPS8), EC 6.2.1.20
   Acyl carrier protein + ATP + Decanoate (n-C10:0) => AMP + Decanoyl-ACP (n-C10:0ACP) + Diphosphate  (cytosol)

46. Fatty-acyl-ACP hydrolase (FA100ACPHi), EC 3.1.2.21
   Decanoyl-ACP (n-C10:0ACP) + H2O => Acyl carrier protein + Decanoate (n-C10:0) + H+  (cytosol)
   Genes: WP_015754879.1

47. Acyl-[acyl-carrier-protein] synthetase  (n-C8:0) (AACPS9), EC 6.2.1.
   Acyl carrier protein + ATP + Octanoate (n-C8:0) => AMP + Octanoyl-ACP (n-C8:0ACP) + Diphosphate  (cytosol)

48. Fatty-acyl-ACP hydrolase (FA80ACPHi), EC 3.1.2.21
   H2O + Octanoyl-ACP (n-C8:0ACP) => Acyl carrier protein + H+ + Octanoate (n-C8:0)  (cytosol)
   Genes: WP_015754879.1

49. Fatty-acyl-ACP hydrolase (FA161ACPHi), EC 3.1.2.14
   H2O + Cis-hexadec-9-enoyl-[acyl-carrier protein] (n-C16:1) => Acyl carrier protein + H+ + Hexadecenoate (n-C16:1)  (cytosol)
   Genes: WP_015754879.1

50. Enoyl-[acyl-carrier-protein] reductase (NADPH) (n-C16:1) (EAR161y), EC 1.3.1.10
   H+ + NADPH + Trans-3-cis-9-palmitoleoyl-[acyl-carrier protein] => Cis-hexadec-9-enoyl-[acyl-carrier protein] (n-C16:1) + NADP+  (cytosol)
   Genes: WP_015755162.1

51. Fatty-acyl-ACP hydrolase (FA141ACPHi), EC 3.1.2.14
   H2O + Cis-tetradec-7-enoyl-[acyl-carrier protein] (n-C14:1) => Acyl carrier protein + H+ + Tetradecenoate (n-C14:1)  (cytosol)
   Genes: WP_015754879.1

52. Fatty-acyl-ACP hydrolase (FA160ACPHi), EC 3.1.2.14
   H2O + Palmitoyl-ACP (n-C16:0ACP) => Acyl carrier protein + H+ + Hexadecanoate (n-C16:0)  (cytosol)
   Genes: WP_015754879.1

53. Enoyl-[acyl-carrier-protein] reductase (NADPH) (n-C16:0) (EAR160y), EC 1.3.1.10
   H+ + NADPH + Trans-Hexadec-2-enoyl-[acyl-carrier protein] => NADP+ + Palmitoyl-ACP (n-C16:0ACP)  (cytosol)
   Genes: WP_015755162.1

54. Fatty-acyl-ACP hydrolase (FA140ACPHi), EC 3.1.2.14
   H2O + Myristoyl-ACP (n-C14:0ACP) => Acyl carrier protein + H+ + Tetradecanoate (n-C14:0)  (cytosol)
   Genes: WP_015754879.1

55. Enoyl-[acyl-carrier-protein] reductase (NADPH) (n-C14:0) (EAR140y), EC 2.3.1.86
   H+ + NADPH + Trans-Tetradec-2-enoyl-[acyl-carrier protein] => Myristoyl-ACP (n-C14:0ACP) + NADP+  (cytosol)
   Genes: WP_015755162.1

56. Enoyl-[acyl-carrier-protein] reductase (NADPH) (n-C12:0) (EAR120y), EC 2.3.1.86
   H+ + NADPH + Trans-Dodec-2-enoyl-[acyl-carrier protein] => Dodecanoyl-ACP (n-C12:0ACP) + NADP+  (cytosol)
   Genes: WP_015755162.1

57. Enoyl-[acyl-carrier-protein] reductase (NADPH) (n-C10:0) (EAR100y), EC 2.3.1.86
   H+ + NADPH + Trans-Dec-2-enoyl-[acyl-carrier protein] => Decanoyl-ACP (n-C10:0ACP) + NADP+  (cytosol)
   Genes: WP_015755162.1

58. Trans-2-decenoyl-ACP isomerase (T2DECAI)
   Trans-Dec-2-enoyl-[acyl-carrier protein] <=> Cis-dec-3-enoyl-[acyl-carrier protein] (n-C10:1)  (cytosol)
   Genes: WP_015754908.1

59. 3-oxoacyl-[acyl-carrier-protein] synthase (n-C12:1) (3OAS121), EC 2.3.1.41
   Cis-dec-3-enoyl-[acyl-carrier protein] (n-C10:1) + H+ + Malonyl-[acyl-carrier protein] => 3-oxo-cis-dodec-5-enoyl-[acyl-carrier protein] + Acyl carrier protein + CO2  (cytosol)
   Genes: WP_015753457.1 or WP_015753492.1

60. 3-oxoacyl-[acyl-carrier-protein] reductase (n-C12:1) (3OAR121), EC 1.1.1.100
   3-oxo-cis-dodec-5-enoyl-[acyl-carrier protein] + H+ + NADPH => (R)-3-hydroxy-cis-dodec-5-enoyl-[acyl-carrier protein] + NADP+  (cytosol)
   Genes: WP_015754634.1 or WP_015754939.1 or WP_015754997.1 or WP_015755501.1

61. 3-hydroxyacyl-[acyl-carrier-protein] dehydratase (n-C12:1) (3HAD121), EC 4.2.1.61
   (R)-3-hydroxy-cis-dodec-5-enoyl-[acyl-carrier protein] => H2O + Trans-3-cis-5-dodecenoyl-[acyl-carrier protein]  (cytosol)
   Genes: WP_015754908.1

62. Enoyl-[acyl-carrier-protein] reductase (NADH) (n-C12:1) (EAR121x), EC 1.3.1.9
   H+ + NADH + Trans-3-cis-5-dodecenoyl-[acyl-carrier protein] => Cis-dodec-5-enoyl-[acyl-carrier protein] (n-C12:1) + NAD+  (cytosol)
   Genes: WP_015754480.1 or WP_015755162.1

63. 3-oxoacyl-[acyl-carrier-protein] synthase (n-C14:1) (3OAS141), EC 2.3.1.41
   Cis-dodec-5-enoyl-[acyl-carrier protein] (n-C12:1) + H+ + Malonyl-[acyl-carrier protein] => 3-oxo-cis-myristol-7-eoyl-[acyl-carrier protein] + Acyl carrier protein + CO2  (cytosol)
   Genes: WP_015753457.1 or WP_015753492.1

64. 3-oxoacyl-[acyl-carrier-protein] reductase (n-C14:1) (3OAR141), EC 1.1.1.100
   3-oxo-cis-myristol-7-eoyl-[acyl-carrier protein] + H+ + NADPH => (R)-3-hydroxy-cis-myristol-7-eoyl-[acyl-carrier protein] + NADP+  (cytosol)
   Genes: WP_015754634.1 or WP_015754939.1 or WP_015754997.1 or WP_015755501.1

65. 3-hydroxyacyl-[acyl-carrier-protein] dehydratase (n-C14:1) (3HAD141), EC 4.2.1.61
   (R)-3-hydroxy-cis-myristol-7-eoyl-[acyl-carrier protein] => H2O + Trans-3-cis-7-myristoleoyl-[acyl-carrier protein]  (cytosol)
   Genes: WP_015754908.1

66. Enoyl-[acyl-carrier-protein] reductase (NADH) (n-C14:1) (EAR141x), EC 1.3.1.9
   H+ + NADH + Trans-3-cis-7-myristoleoyl-[acyl-carrier protein] => NAD+ + Cis-tetradec-7-enoyl-[acyl-carrier protein] (n-C14:1)  (cytosol)
   Genes: WP_015754480.1 or WP_015755162.1

67. Enoyl-[acyl-carrier-protein] reductase (NADPH) (n-C14:1) (EAR141y), EC 1.3.1.10
   H+ + NADPH + Trans-3-cis-7-myristoleoyl-[acyl-carrier protein] => NADP+ + Cis-tetradec-7-enoyl-[acyl-carrier protein] (n-C14:1)  (cytosol)
   Genes: WP_015755162.1

68. Enoyl-[acyl-carrier-protein] reductase (NADPH) (n-C12:1) (EAR121y), EC 1.3.1.10
   H+ + NADPH + Trans-3-cis-5-dodecenoyl-[acyl-carrier protein] => Cis-dodec-5-enoyl-[acyl-carrier protein] (n-C12:1) + NADP+  (cytosol)
   Genes: WP_015755162.1

69. Enoyl-[acyl-carrier-protein] reductase (NADPH) (n-C8:0) (EAR80y), EC 2.3.1.86
   H+ + NADPH + Trans-Oct-2-enoyl-[acyl-carrier protein] => NADP+ + Octanoyl-ACP (n-C8:0ACP)  (cytosol)
   Genes: WP_015755162.1

70. Enoyl-[acyl-carrier-protein] reductase (NADPH) (n-C6:0) (EAR60y), EC 2.3.1.86
   H+ + NADPH + Trans-Hex-2-enoyl-[acyl-carrier protein] => Hexanoyl-ACP (n-C6:0ACP) + NADP+  (cytosol)
   Genes: WP_015755162.1

71. Enoyl-[acyl-carrier-protein] reductase (NADPH) (n-C4:0) (EAR40y), EC 2.3.1.86
   But-2-enoyl-[acyl-carrier protein] + H+ + NADPH => Butyryl-ACP (n-C4:0ACP) + NADP+  (cytosol)
   Genes: WP_015755162.1

72. D-alanine-D-alanine ligase (reversible) (ALAALAr), EC 6.3.2.4
   2 D-Alanine + ATP <=> ADP + D-Alanyl-D-alanine + H+ + Phosphate  (cytosol)
   Genes: WP_015755648.1

73. UDP-N-acetylmuramoyl-L-alanyl-D-glutamyl-meso-2,6-diaminopimeloyl-D-alanyl-D-alanine synthetase (UGMDDS), EC 6.3.2.10
   D-Alanyl-D-alanine + ATP + UDP-N-acetylmuramoyl-L-alanyl-D-gamma-glutamyl-meso-2,6-diaminopimelate => ADP + H+ + Phosphate + UDP-N-acetylmuramoyl-L-alanyl-D-glutamyl-meso-2,6-diaminopimeloyl-D-alanyl-D-alanine  (cytosol)
   Genes: WP_015753907.1

74. Phospho-N-acetylmuramoyl-pentapeptide-transferase (meso-2,6-diaminopimelate) (PAPPT3), EC 2.7.8.13
   Undecaprenyl phosphate + UDP-N-acetylmuramoyl-L-alanyl-D-glutamyl-meso-2,6-diaminopimeloyl-D-alanyl-D-alanine => Undecaprenyl-diphospho-N-acetylmuramoyl-L-alanyl-D-glutamyl-meso-2,6-diaminopimeloyl-D-alanyl-D-alanine + UMP  (cytosol)
   Genes: WP_015755769.1

75. UDP-N-acetylglucosamine-N-acetylmuramyl-(pentapeptide)pyrophosphoryl-undecaprenol N-acetylglucosamine transferase (UAGPT3), EC 2.4.1.227
   UDP-N-acetyl-D-glucosamine + Undecaprenyl-diphospho-N-acetylmuramoyl-L-alanyl-D-glutamyl-meso-2,6-diaminopimeloyl-D-alanyl-D-alanine => H+ + Undecaprenyl-diphospho-N-acetylmuramoyl-(N-acetylglucosamine)-L-ala-D-glu-meso-2,6-diaminopimeloyl-D-ala-D-ala + UDP  (cytosol)
   Genes: WP_041327332.1

76. Fatty-acid-CoA ligase (decanoate transport via vectoral Co-A coupling) (FACOAL100t2pp)
   ATP [cytosol] + CoA [cytosol] + Decanoate (n-C10:0) [periplasm] + H+ [periplasm] => AMP [cytosol] + Decanoyl-CoA (n-C10:0CoA) [cytosol] + H+ [cytosol] + Diphosphate [cytosol]
   Genes: WP_015755278.1

77. Fatty-acid-CoA ligase (dodecanoate transport via vectoral Co-A coupling) (FACOAL120t2pp)
   ATP [cytosol] + CoA [cytosol] + Dodecanoate (n-C12:0) [periplasm] + H+ [periplasm] => AMP [cytosol] + Dodecanoyl-CoA (n-C12:0CoA) [cytosol] + H+ [cytosol] + Diphosphate [cytosol]
   Genes: WP_015755278.1

78. Fatty-acid-CoA ligase (tetradecanoate transport via vectoral Co-A coupling) (FACOAL140t2pp)
   ATP [cytosol] + CoA [cytosol] + H+ [periplasm] + Tetradecanoate (n-C14:0) [periplasm] => AMP [cytosol] + H+ [cytosol] + Diphosphate [cytosol] + Tetradecanoyl-CoA (n-C14:0CoA) [cytosol]
   Genes: WP_015755278.1

79. Fatty-acid-CoA thioesterase (tetradecanoate) (FACOAE140), EC 3.1.2.2
   H2O + Tetradecanoyl-CoA (n-C14:0CoA) => CoA + H+ + Tetradecanoate (n-C14:0)  (cytosol)
   Genes: WP_041326929.1

80. Fatty-acid-CoA ligase (tetradecenoate transport via vectoral Co-A coupling) (FACOAL141t2pp)
   ATP [cytosol] + CoA [cytosol] + H+ [periplasm] + Tetradecenoate (n-C14:1) [periplasm] => AMP [cytosol] + H+ [cytosol] + Diphosphate [cytosol] + Tetradecenoyl-CoA (n-C14:1CoA) [cytosol]
   Genes: WP_015755278.1

81. Fatty-acid-CoA ligase (hexadecanoate transport via vectoral Co-A coupling) (FACOAL160t2pp)
   ATP [cytosol] + CoA [cytosol] + H+ [periplasm] + Hexadecanoate (n-C16:0) [periplasm] => AMP [cytosol] + H+ [cytosol] + Palmitoyl-CoA (n-C16:0CoA) [cytosol] + Diphosphate [cytosol]
   Genes: WP_015755278.1

82. Fatty-acid-CoA thioesterase (hexadecanoate) (FACOAE160), EC 3.1.2.22
   H2O + Palmitoyl-CoA (n-C16:0CoA) => CoA + H+ + Hexadecanoate (n-C16:0)  (cytosol)
   Genes: WP_041326929.1

83. Fatty-acid-CoA ligase (hexadecenoate transport via vectoral Co-A coupling) (FACOAL161t2pp)
   ATP [cytosol] + CoA [cytosol] + H+ [periplasm] + Hexadecenoate (n-C16:1) [periplasm] => AMP [cytosol] + H+ [cytosol] + Hexadecenoyl-CoA (n-C16:1CoA) [cytosol] + Diphosphate [cytosol]
   Genes: WP_015755278.1

84. Fatty-acid-CoA thioesterase (hexadecenoate) (FACOAE161)
   H2O + Hexadecenoyl-CoA (n-C16:1CoA) => CoA + H+ + Hexadecenoate (n-C16:1)  (cytosol)
   Genes: WP_041326929.1

85. Fatty-acid-CoA ligase (octadecanoate transport via vectoral Co-A coupling) (FACOAL180t2pp)
   ATP [cytosol] + CoA [cytosol] + H+ [periplasm] + Octadecanoate (n-C18:0) [periplasm] => AMP [cytosol] + H+ [cytosol] + Diphosphate [cytosol] + Stearoyl-CoA (n-C18:0CoA) [cytosol]
   Genes: WP_015755278.1

86. Fatty-acid-CoA ligase (octadecenoate transport via vectoral Co-A coupling) (FACOAL181t2pp)
   ATP [cytosol] + CoA [cytosol] + H+ [periplasm] + Octadecenoate (n-C18:1) [periplasm] => AMP [cytosol] + H+ [cytosol] + Octadecenoyl-CoA (n-C18:1CoA) [cytosol] + Diphosphate [cytosol]
   Genes: WP_015755278.1

87. Fatty-acid-CoA ligase (hexanoate transport via vectoral Co-A coupling) (FACOAL60t2pp)
   ATP [cytosol] + CoA [cytosol] + H+ [periplasm] + Hexanoate (n-C6:0) [periplasm] => AMP [cytosol] + H+ [cytosol] + Hexanoyl-CoA (n-C6:0CoA) [cytosol] + Diphosphate [cytosol]
   Genes: WP_015755278.1

88. Fatty-acid-CoA thioesterase (hexanoate) (FACOAE60)
   H2O + Hexanoyl-CoA (n-C6:0CoA) => CoA + H+ + Hexanoate (n-C6:0)  (cytosol)

89. Fatty-acid-CoA ligase (octanoate transport via vectoral Co-A coupling) (FACOAL80t2pp)
   ATP [cytosol] + CoA [cytosol] + H+ [periplasm] + Octanoate (n-C8:0) [periplasm] => AMP [cytosol] + H+ [cytosol] + Octanoyl-CoA (n-C8:0CoA) [cytosol] + Diphosphate [cytosol]
   Genes: WP_015755278.1

90. Glucosamine-1-phosphate N-acetyltransferase (G1PACT), EC 2.3.1.157
   Acetyl-CoA + D-Glucosamine 1-phosphate => N-Acetyl-D-glucosamine 1-phosphate + CoA + H+  (cytosol)
   Genes: WP_015755262.1

91. UDP-N-acetylglucosamine diphosphorylase (UAGDP), EC 2.7.7.23
   N-Acetyl-D-glucosamine 1-phosphate + H+ + UTP => Diphosphate + UDP-N-acetyl-D-glucosamine  (cytosol)
   Genes: WP_015755262.1

92. UDP-N-acetylglucosamine 1-carboxyvinyltransferase (UAGCVT), EC 2.5.1.7
   Phosphoenolpyruvate + UDP-N-acetyl-D-glucosamine => Phosphate + UDP-N-acetyl-3-O-(1-carboxyvinyl)-D-glucosamine  (cytosol)
   Genes: WP_015754698.1

93. UDP-N-acetylenolpyruvoylglucosamine reductase (UAPGR), EC 1.3.1.98
   H+ + NADPH + UDP-N-acetyl-3-O-(1-carboxyvinyl)-D-glucosamine => NADP+ + UDP-N-acetylmuramate  (cytosol)
   Genes: WP_015755674.1

94. UDP-N-acetylmuramoyl-L-alanine synthetase (UAMAS), EC 6.3.2.8
   L-Alanine + ATP + UDP-N-acetylmuramate => ADP + H+ + Phosphate + UDP-N-acetylmuramoyl-L-alanine  (cytosol)
   Genes: WP_015753937.1 or WP_041327331.1

95. UDP-N-acetylmuramoyl-L-alanyl-D-glutamate synthetase (UAMAGS), EC 6.3.2.9
   ATP + D-Glutamate + UDP-N-acetylmuramoyl-L-alanine => ADP + H+ + Phosphate + UDP-N-acetylmuramoyl-L-alanyl-D-glutamate  (cytosol)
   Genes: WP_015755768.1

96. UDP-N-acetylmuramoyl-L-alanyl-D-glutamyl-meso-2,6-diaminopimelate synthetase (UAAGDS), EC 6.3.2.13
   Meso-2,6-Diaminoheptanedioate + ATP + UDP-N-acetylmuramoyl-L-alanyl-D-glutamate => ADP + H+ + Phosphate + UDP-N-acetylmuramoyl-L-alanyl-D-gamma-glutamyl-meso-2,6-diaminopimelate  (cytosol)
   Genes: WP_015755770.1

97. Alpha-D-glucose cytidylyltransferase (G1PCTYT), EC 2.7.7.33
   CTP + D-Glucose 1-phosphate + H+ <=> Diphosphate + CDP-glucose  (cytosol)

98. CDP glucose 4 6 dehydratase (CDPGLC46DH), EC 4.2.1.45
   CDP-glucose => H2O + CDP-4-dehydro-6-deoxy-D-glucose  (cytosol)

99. CDP 4 dehydro 6 deoxyglucose reductase (CDP4D6DGLCRx)
   H+ + NADH + CDP-4-dehydro-6-deoxy-D-glucose => H2O + NAD+ + CDP-4-dehydro-3-6-dideoxy-D-glucose  (cytosol)

100. CDP abequose synthase (CDPABEQS)
   H+ + NADH + CDP-4-dehydro-3-6-dideoxy-D-glucose => NAD+ + CDP-abequose  (cytosol)

101. Abequosyl transferase (UDCPAT)
   CDP-abequose + Undecaprenyl diphosphate galactose-rhamnose-mannose => CDP + H+ + Undecaprenyl diphosphate galactose-rhamnose-mannose-abequose  (cytosol)

102. O-antigen Acetyl-Transferase (OACT)
   Acetyl-CoA + Undecaprenyl diphosphate galactose-rhamnose-mannose-abequose => CoA + Undecaprenyl diphosphate galactose-rhamnose-mannose-abequose-acetyl  (cytosol)

103. Glucose-1-phosphate thymidylyltransferase (G1PTT), EC 2.7.7.24
   DTTP + D-Glucose 1-phosphate + H+ => DTDPglucose + Diphosphate  (cytosol)
   Genes: WP_015753331.1

104. DTDPglucose 4,6-dehydratase (TDPGDH), EC 4.2.1.46
   DTDPglucose => DTDP-4-dehydro-6-deoxy-D-glucose + H2O  (cytosol)
   Genes: WP_015753033.1 or WP_015753332.1

105. DTDP-4-dehydrorhamnose 3,5-epimerase (TDPDRE), EC 5.1.3.13
   DTDP-4-dehydro-6-deoxy-D-glucose => DTDP-4-dehydro-6-deoxy-L-mannose  (cytosol)
   Genes: WP_041326937.1

106. DTDP-4-dehydrorhamnose reductase (TDPDRR), EC 1.1.1.133
   DTDP-4-dehydro-6-deoxy-L-mannose + H+ + NADPH => DTDP-L-rhamnose + NADP+  (cytosol)
   Genes: WP_015753329.1

107. Rhamnosyl transferase (UDCPRT)
   DTDP-L-rhamnose + Undecaprenyl diphosphate galactose => DTDP + H+ + Undecaprenyl diphosphate galactose-rhamnose  (cytosol)

108. Mannosyl transferase (UDCPMT)
   GDP-D-mannose + Undecaprenyl diphosphate galactose-rhamnose => GDP + H+ + Undecaprenyl diphosphate galactose-rhamnose-mannose  (cytosol)

109. Glutamine-fructose-6-phosphate transaminase (GF6PTA), EC 2.6.1.16
   D-Fructose 6-phosphate + L-Glutamine => D-Glucosamine 6-phosphate + L-Glutamate  (cytosol)
   Genes: WP_015753581.1

110. Phosphoglucosamine mutase (PGAMT), EC 5.4.2.10
   D-Glucosamine 1-phosphate <=> D-Glucosamine 6-phosphate  (cytosol)

111. Glutamate racemase (GLUR), EC 5.1.1.3
   D-Glutamate <=> L-Glutamate  (cytosol)
   Genes: WP_015755844.1

112. Undecaprenyl-diphosphatase (UDCPDP)
   H2O + Undecaprenyl diphosphate => H+ + Phosphate + Undecaprenyl phosphate  (cytosol)
   Genes: WP_015753643.1 or WP_015754279.1

113. Undecaprenol-phosphate galactosephosphotransferase (UDCPGT)
   2 H+ + Undecaprenyl phosphate + UDPgalactose => UMP + Undecaprenyl diphosphate galactose  (cytosol)

114. Undecaprenyl phosphate 4-amino-4-deoxy L-arabinose synthase (UPLA4NT)
   Undecaprenyl phosphate + Uridine 5''-diphospho-{beta}-4-deoxy-4-amino-L-arabinose => Undecaprenyl phosphate-4-amino-4-deoxy-L-arabinose + UDP  (cytosol)
   Genes: WP_015755266.1

115. UDPglucose 6-dehydrogenase (UDPGD), EC 1.1.1.22
   H2O + 2 NAD+ + UDPglucose => 3 H+ + 2 NADH + UDP-D-glucuronate  (cytosol)
   Genes: WP_015753317.1

116. GDP-mannose phyrophosphatase (GDPMNP), EC 3.6.1.21
   GDP-D-mannose + H2O => GMP + 2 H+ + D-Mannose 1-phosphate  (cytosol)
   Genes: WP_015755341.1

117. Mannose-1-phosphate guanylyltransferase (GDP) (MAN1PT2), EC 2.7.7.22
   GDP + H+ + D-Mannose 1-phosphate => GDP-D-mannose + Phosphate  (cytosol)
   Genes: WP_015753917.1